One subsystem of EMBL GEMs Nocardia inohanensis NBRC 100128, a genome-scale metabolic model of Nocardia inohanensis NBRC 100128: 3 reactions and 11 genes.
The model file names no subsystems; reactions are grouped by the subsystem or pathway that their identifiers have in BiGG, VMH, KEGG or MetaCyc, so a group may be only a fragment of its pathway.

reaction | equation | compartment | EC | gene rule | PMID
Acetyl-CoA synthase (propionate) | ATP + CoA + Propionate (n-C3:0) => AMP + Propanoyl-CoA + Diphosphate | cytosol | 6.2.1.17 | WP_067816234.1 or WP_067824021.1 or WP_084523180.1 or WP_084523604.1 | -
Propionyl-CoA carboxylase | ATP + Bicarbonate + Propanoyl-CoA => ADP + H+ + (S)-Methylmalonyl-CoA + Phosphate | cytosol | 6.4.1.3 | (WP_067816218.1 and WP_067830552.1) or (WP_067816222.1 and WP_067823062.1) or (WP_067818509.1 and WP_067830549.1) or (WP_067830549.1 and WP_067830552.1) | -
(S)-Methylmalonate semialdehyde:NAD+ oxidoreductase (CoA-propanoylating) | CoA + NAD+ + (S)-Methylmalonate semialdehyde => CO2 + NADH + Propanoyl-CoA | cytosol | 1.2.1.27 | WP_067827488.1 | -

Genes: WP_067816234.1, WP_067824021.1, WP_084523180.1, WP_084523604.1, WP_067827488.1, WP_067816218.1, WP_067830552.1, WP_067816222.1, WP_067823062.1, WP_067818509.1, WP_067830549.1

Subsystem: Propanoate metabolism